One subsystem of EMBL GEMs Marivirga tractuosa DSM 4126, a genome-scale metabolic model of Marivirga tractuosa DSM 4126: 61 reactions and 5 genes.
The model file names no subsystems; reactions are grouped by the subsystem or pathway that their identifiers have in BiGG, VMH, KEGG or MetaCyc, so a group may be only a fragment of its pathway.

1. 3-hydroxypropionate transport via diffusion (extracellular to periplasm)
   3-Hydroxypropanoate [extracellular space] <=> 3-Hydroxypropanoate [periplasm]

2. Acetoacetate transport via diffusion (extracellular to periplasm)
   Acetoacetate [extracellular space] <=> Acetoacetate [periplasm]

3. Acetate transport via diffusion (extracellular to periplasm)
   Acetate [extracellular space] <=> Acetate [periplasm]
   Genes: WP_013452308.1 or WP_013454998.1

4. D-alanyl-D-alanine (DalaDala) transport via diffusion (extracellular to periplasm)
   D-Alanyl-D-alanine [extracellular space] <=> D-Alanyl-D-alanine [periplasm]

5. GlcNAc-anhMurNAc transport via diffusion (extracellular to periplasm)
   N-Acetyl-D-glucosamine(anhydrous)N-Acetylmuramic acid [extracellular space] <=> N-Acetyl-D-glucosamine(anhydrous)N-Acetylmuramic acid [periplasm]

6. L-asparagine transport via diffusion (extracellular to periplasm)
   L-Asparagine [extracellular space] <=> L-Asparagine [periplasm]

7. Butyrate transport via diffusion (extracellular to periplasm)
   Butyrate (n-C4:0) [extracellular space] <=> Butyrate (n-C4:0) [periplasm]
   Genes: WP_013452308.1 or WP_013454998.1

8. Calcium (Ca+2) transport via diffusion (extracellular to periplasm), EC 3.6.3.8
   Calcium [extracellular space] <=> Calcium [periplasm]
   Genes: WP_013452308.1 or WP_013454998.1

9. Cadmium (Cd+2) transport via diffusion (extracellular to periplasm)
   Cadmium [extracellular space] <=> Cadmium [periplasm]
   Genes: WP_013452308.1 or WP_013454998.1

10. Choline transport via diffusion (extracellular to periplasm)
   Choline [extracellular space] <=> Choline [periplasm]

11. Chloride (Cl-1) transport via diffusion (extracellular to periplasm)
   Chloride [extracellular space] <=> Chloride [periplasm]
   Genes: WP_013452308.1 or WP_013454998.1

12. CO2 transport via diffusion (extracellular to periplasm)
   CO2 [extracellular space] <=> CO2 [periplasm]
   Genes: WP_013452308.1 or WP_013454998.1

13. Cobalt (Co+2) transport via diffusion (extracellular to periplasm)
   Co2+ [extracellular space] <=> Co2+ [periplasm]
   Genes: WP_013452308.1 or WP_013454998.1

14. L-carnitine transport via diffusion (extracellular to periplasm)
   L-Carnitine [extracellular space] <=> L-Carnitine [periplasm]

15. Copper (Cu+2) transport via diffusion (extracellular to periplasm)
   Cu2+ [extracellular space] <=> Cu2+ [periplasm]
   Genes: WP_013452308.1 or WP_013454998.1

16. Copper (Cu+1) transport via diffusion (extracellular to periplasm)
   Cu+ [extracellular space] <=> Cu+ [periplasm]
   Genes: WP_013452308.1 or WP_013454998.1

17. D-Alanine transport via diffusion (extracellular to periplasm)
   D-Alanine [extracellular space] <=> D-Alanine [periplasm]

18. D-arabinose transport via diffusion (extracellular to periplasm)
   D Arabinose [extracellular space] <=> D Arabinose [periplasm]
   Genes: WP_013453071.1

19. Decanoate transport via diffusion (extracellular to periplasm)
   Decanoate (n-C10:0) [extracellular space] <=> Decanoate (n-C10:0) [periplasm]

20. Ethanol transport via diffusion (extracellular to periplasm)
   Ethanol [extracellular space] <=> Ethanol [periplasm]
   Genes: WP_013452308.1 or WP_013454998.1

21. Formaldehyde transport via diffusion (extracellular to periplasm)
   Formaldehyde [extracellular space] <=> Formaldehyde [periplasm]

22. Iron (II) transport via diffusion (extracellular to periplasm)
   Fe2+ [extracellular space] <=> Fe2+ [periplasm]
   Genes: WP_013452308.1 or WP_013454998.1

23. Iron (III) transport via diffusion (extracellular to periplasm)
   Fe3+ [extracellular space] <=> Fe3+ [periplasm]
   Genes: WP_013452308.1 or WP_013454998.1

24. Formate transport via diffusion (extracellular to periplasm)
   Formate [extracellular space] <=> Formate [periplasm]
   Genes: WP_013452308.1 or WP_013454998.1

25. D-galactose transport via diffusion (extracellular to periplasm)
   D-Galactose [extracellular space] <=> D-Galactose [periplasm]

26. D-glucuronat transport via diffusion (extracellular to periplasm)
   D-Glucuronate [extracellular space] <=> D-Glucuronate [periplasm]
   Genes: WP_013452308.1 or WP_013454998.1

27. L-glutamine transport via diffusion (extracellular to periplasm)
   L-Glutamine [extracellular space] <=> L-Glutamine [periplasm]

28. L-glutamate transport via diffusion (extracellular to periplasm)
   L-Glutamate [extracellular space] <=> L-Glutamate [periplasm]
   Genes: WP_013455761.1

29. Glycerol transport via diffusion (extracellular to periplasm)
   Glycerol [extracellular space] <=> Glycerol [periplasm]
   Genes: WP_013452308.1 or WP_013454998.1

30. Glycine transport via diffusion (extracellular to periplasm)
   Glycine [extracellular space] <=> Glycine [periplasm]
   Genes: WP_013455761.1

31. Glutathione transport via diffusion (extracellular to periplasm)
   Reduced glutathione [extracellular space] <=> Reduced glutathione [periplasm]

32. H2O transport via diffusion (extracellular to periplasm)
   H2O [extracellular space] <=> H2O [periplasm]
   Genes: WP_013452308.1 or WP_013452967.1 or WP_013454998.1 (can also be spontaneous)

33. Hydrogen transport via diffusion (extracellular to periplasm)
   H2 [extracellular space] <=> H2 [periplasm]
   Genes: WP_013452308.1 or WP_013454998.1

34. Proton transport via diffusion (extracellular to periplasm)
   H+ [extracellular space] <=> H+ [periplasm]
   Genes: WP_013452308.1 or WP_013454998.1

35. Hypoxanthine transport via diffusion (extracellular to periplasm)
   Hypoxanthine [extracellular space] <=> Hypoxanthine [periplasm]
   Genes: WP_013452308.1 or WP_013454998.1

36. L-isoleucine transport via diffusion (extracellular to periplasm)
   L-Isoleucine [extracellular space] <=> L-Isoleucine [periplasm]
   Genes: WP_013452308.1 or WP_013454998.1

37. Inositol transport via diffusion (extracellular to periplasm)
   Myo-Inositol [extracellular space] <=> Myo-Inositol [periplasm]

38. Potassium transport via diffusion (extracellular to periplasm)
   Potassium [extracellular space] <=> Potassium [periplasm]
   Genes: WP_013452308.1 or WP_013454998.1

39. Lactose transport via diffusion (extracellular to periplasm)
   Lactose [extracellular space] <=> Lactose [periplasm]

40. L-leucine transport via diffusion (extracellular to periplasm)
   L-Leucine [extracellular space] <=> L-Leucine [periplasm]
   Genes: WP_013452308.1 or WP_013454998.1

41. Methanol transport via diffusion (extracellular to periplasm)
   Methanol [extracellular space] <=> Methanol [periplasm]
   Genes: WP_013452308.1 or WP_013454998.1

42. Magnesium (Mg+2) transport via diffusion (extracellular to periplasm)
   Magnesium [extracellular space] <=> Magnesium [periplasm]
   Genes: WP_013452308.1 or WP_013454998.1

43. Manganese (Mn+2) transport via diffusion (extracellular to periplasm)
   Mn2+ [extracellular space] <=> Mn2+ [periplasm]
   Genes: WP_013452308.1 or WP_013454998.1

44. Sodium transport via diffusion (extracellular to periplasm)
   Sodium [extracellular space] <=> Sodium [periplasm]
   Genes: WP_013452308.1 or WP_013454998.1

45. Ammonia transport via diffusion (extracellular to periplasm)
   Ammonium [extracellular space] <=> Ammonium [periplasm]
   Genes: WP_013452308.1 or WP_013454998.1 (can also be spontaneous)

46. Nickel transport via diffusion (extracellular to periplasm)
   Nickel [extracellular space] <=> Nickel [periplasm]
   Genes: WP_013452308.1 or WP_013454998.1

47. Nitrite transport via diffusion (extracellular to periplasm)
   Nitrite [extracellular space] <=> Nitrite [periplasm]
   Genes: WP_013452308.1 or WP_013454998.1

48. Nitrate transport via diffusion (extracellular to periplasm)
   Nitrate [extracellular space] <=> Nitrate [periplasm]
   Genes: WP_013452308.1 or WP_013454998.1

49. Octanoate transport via diffusion (extracellular to periplasm)
   Octanoate (n-C8:0) [extracellular space] <=> Octanoate (n-C8:0) [periplasm]

50. Phosphate transport via diffusion (extracellular to periplasm)
   Phosphate [extracellular space] <=> Phosphate [periplasm]
   Genes: WP_013452308.1 or WP_013454998.1

51. Propionate transport via diffusion
   Propionate (n-C3:0) [extracellular space] <=> Propionate (n-C3:0) [periplasm]
   Genes: WP_013452308.1 or WP_013454998.1

52. Pyruvate transport via diffusion (extracellular to periplasm)
   Pyruvate [extracellular space] <=> Pyruvate [periplasm]
   Genes: WP_013452308.1 or WP_013454998.1

53. Raffinose transport transport via diffusion extracellular to periplasm
   Raffinose [extracellular space] <=> Raffinose [periplasm]
   Genes: WP_013453071.1

54. Sulfate transport via diffusion (extracellular to periplasm)
   Sulfate [extracellular space] <=> Sulfate [periplasm]
   Genes: WP_013452308.1 or WP_013454998.1

55. D-tartrate transport via diffusion (extracellular to periplasm)
   D-tartrate [extracellular space] <=> D-tartrate [periplasm]

56. Taurine transport via diffusion (extracellular to periplasm)
   Taurine [extracellular space] <=> Taurine [periplasm]
   Genes: WP_013452308.1 or WP_013454998.1

57. Trehalose transport via diffusion (extracellular to periplasm)
   Trehalose [extracellular space] <=> Trehalose [periplasm]

58. Thiosulfate transport via diffusion (extracellular to periplasm)
   Thiosulfate [extracellular space] <=> Thiosulfate [periplasm]
   Genes: WP_013452308.1 or WP_013454998.1

59. L-valine transport via diffusion (extracellular to periplasm)
   L-Valine [extracellular space] <=> L-Valine [periplasm]
   Genes: WP_013452308.1 or WP_013454998.1

60. D-xylose transport via diffusion (extracellular to periplasm)
   D-Xylose [extracellular space] <=> D-Xylose [periplasm]

61. Zinc (Zn+2) transport via diffusion (extracellular to periplasm)
   Zinc [extracellular space] <=> Zinc [periplasm]
   Genes: WP_013452308.1 or WP_013454998.1

Genes: WP_013452308.1, WP_013454998.1, WP_013453071.1, WP_013455761.1, WP_013452967.1

Subsystem: Transport, Outer Membrane Porin